MapMan bin: 14 > 5 > 3 > 2 > 8
Species: Solanum tuberosum
Database: MapMan bin assignment (Mercator4 v7, UniTato)
Identifier: 14.5.3.2.8
Parent bin: RNA biosynthesis > DNA-binding transcriptional regulation > helix-turn-helix DNA-binding domain > tryptophan-cluster structure

Genes assigned to this bin (9):
- Soltu.DM.01G020310
- Soltu.DM.03G016790
- Soltu.DM.04G003420
- Soltu.DM.05G010540
- Soltu.DM.05G024870
- Soltu.DM.07G000240
- Soltu.DM.11G025400
- Soltu.DM.12G001580
- Soltu.DM.12G027730
